Organism: Beta vulgaris subsp. vulgaris
Source: MapMan bin assignment (MapMan store resource 534)

Genes assigned to this bin (2):
- bv7_168780_zscw
- bv6_137880_cttw

MapMan bin: Solute transport > channels > MCU calcium uniporter complex > channel component MCU
Identifier: 24.3.15.1
Parent bin: Solute transport > channels > MCU calcium uniporter complex
